CTP biosynthesis via de novo pathway in Mixia osmundae IAM 14324

Class: Pyrimidine metabolism. Proteins placed by automatic annotation (unreviewed entries).

Sub-pathway: CTP from UDP
Step 2 of 2: CTP synthase (glutamine hydrolyzing) (EC 6.3.4.2). Genes: Mo05747 (E5Q_05747, G7E897), Mo05746 (E5Q_05746, G7E898)
  UTP + L-glutamine + ATP + H2O = CTP + L-glutamate + ADP + phosphate + 2 H(+) [RHEA:26426]
